Nutrient uptake > nitrogen assimilation > aspartate aminotransferase
Arabidopsis thaliana, MapMan bin assignment (Mercator4 X4, Ensembl Plants 39)

Identifier: 25.1.7
Parent bin: Nutrient uptake > nitrogen assimilation

Genes assigned to this bin (4):
ASP1 ASP2 ASP4 ASP5
